MapMan bin: Cytoskeleton organisation > microtubular network > microtubule Tubulin heterodimer formation > Augmin gamma-Tubulin Ring Complex recruiting complex > component AUG8
Species: Olea europaea
Database: MapMan bin assignment (PLAZA 5.0)
Identifier: 20.1.2.2.8
Parent bin: Cytoskeleton organisation > microtubular network > microtubule Tubulin heterodimer formation > Augmin gamma-Tubulin Ring Complex recruiting complex

Genes assigned to this bin (3):
- Oeu028999.1
- Oeu052218.5
- Oeu054264.1
